beta-Alanine metabolism - Methanofervidicoccus sp. A16
KEGG pathway metf00410
Organism: Methanofervidicoccus sp. A16 (Prokaryotes > Archaea > Methanobacteriota > Methanofervidicoccus)
Projected from a reference pathway through KEGG orthologs, so not all of it need apply to this organism.
Class: Metabolism > Metabolism of other amino acids

[Reactions]
beta-Alanine => D-4'-Phosphopantothenate. ATP + (R)-4-Phosphopantoate + beta-Alanine <=> AMP + Diphosphate + D-4'-Phosphopantothenate (R09379, EC 6.3.2.36). Catalysed by 4-phosphopantoate---beta-alanine ligase: CFE53_06465.
L-Aspartate => beta-Alanine. L-Aspartate <=> beta-Alanine + CO2 (R00489, EC 4.1.1.11). Catalysed by tyrosine decarboxylase / aspartate 1-decarboxylase: CFE53_03665.
